Folate biosynthesis in Salinispora tropica CNB-440

Genome GCF_000016425.1 (Actinomycetota); 7 of 9 orthologous groups present.

- FolE, GTP cyclohydrolase I (COG0302; EC 3.5.4.16): STROP_RS21725 (WP_012015499.1, 219 aa)
- NIF3, GTP cyclohydrolase II (COG0327; EC 3.5.4.16): STROP_RS16825 (WP_012014565.1, 290 aa)
- FolB, Dihydroneopterin aldolase (COG1539; EC 4.1.2.25): STROP_RS21665 (WP_012015488.1, 120 aa)
- FolK, 7,8-dihydro-6-hydroxymethylpterin-pyrophosphokinase (COG0801; EC 2.7.6.3): STROP_RS21660 (WP_012015487.1, 175 aa)
- FolP, Dihydropteroate synthase (COG0294; EC 2.5.1.15): STROP_RS03550 (WP_011904613.1, 289 aa), STROP_RS21670 (WP_018832175.1, 290 aa)
- FolC, Folylpolyglutamate synthase/Dihydrofolate synthase (COG0285; EC 6.3.2.12;EC 6.3.2.17): STROP_RS17530 (WP_012014698.1, 444 aa)
- FolA, Dihydrofolate reductase (COG0262; EC 1.5.1.3): STROP_RS05475 (WP_011904988.1, 197 aa), STROP_RS08600 (WP_026275021.1, 185 aa), STROP_RS13495 (WP_012013908.1, 222 aa), STROP_RS15735 (WP_012014353.1, 192 aa), STROP_RS17905 (WP_012014767.1, 180 aa), STROP_RS18735 (WP_043535471.1, 204 aa), STROP_RS21375 (WP_018832150.1, 173 aa)
Not found in this genome: FolE2 (COG1469), PhoA (COG1785)
